L-tryptophan biosynthesis in Aquabacterium lacunae

Class: Amino-acid biosynthesis. Proteins placed by automatic annotation (unreviewed entries).

Sub-pathway: L-tryptophan from chorismate
Step 1 of 5: anthranilate synthase (EC 4.1.3.27). Genes: trpE (EYS42_14775, A0A4Q9H2G3)
  chorismate + L-glutamine = anthranilate + pyruvate + L-glutamate + H(+) [RHEA:21732]
Step 2 of 5: anthranilate phosphoribosyltransferase (EC 2.4.2.18). Genes: trpD (EYS42_14750, A0A4Q9GV19)
  N-(5-phospho-beta-D-ribosyl)anthranilate + diphosphate = 5-phospho-alpha-D-ribose 1-diphosphate + anthranilate [RHEA:11768]
Step 3 of 5: phosphoribosylanthranilate isomerase (EC 5.3.1.24). Genes: trpF (EYS42_06795, A0A4V2JFW4)
  N-(5-phospho-beta-D-ribosyl)anthranilate = 1-(2-carboxyphenylamino)-1-deoxy-D-ribulose 5-phosphate [RHEA:21540]
Step 4 of 5: indole-3-glycerol-phosphate synthase (EC 4.1.1.48). Genes: trpC (EYS42_14745, A0A4Q9GVS4)
  1-(2-carboxyphenylamino)-1-deoxy-D-ribulose 5-phosphate + H(+) = (1S,2R)-1-C-(indol-3-yl)glycerol 3-phosphate + CO2 + H2O [RHEA:23476]
Step 5 of 5: tryptophan synthase (EC 4.2.1.20). Genes: trpB (EYS42_06790, A0A4Q9H4C1), trpA (EYS42_06785, A0A4Q9H559)
  (1S,2R)-1-C-(indol-3-yl)glycerol 3-phosphate + L-serine = D-glyceraldehyde 3-phosphate + L-tryptophan + H2O [RHEA:10532]
